# Nicotinate and nicotinamide metabolism - Candidatus Nitrosomarinus catalinensis
KEGG pathway nct00760
Organism: Candidatus Nitrosomarinus catalinensis (Prokaryotes > Archaea > Nitrososphaerota > Nitrosomarinus)
The steps and any description are KEGG's general ones. This genome's genes are matched to them by orthology.
Class: Metabolism > Metabolism of cofactors and vitamins

[NAD biosynthesis, aspartate => quinolinate => NAD (module M00115, partly present)]
1. L-Aspartate => Iminoaspartate. L-Aspartate + NAD+ <=> Iminoaspartate + NADH + H+ (R07410, EC 1.4.1.21). Catalysed by aspartate dehydrogenase: nadX (NMSP_0435). Alternatively: L-Aspartate + NADP+ <=> Iminoaspartate + NADPH + H+ (R07407, EC 1.4.1.21). Catalysed by aspartate dehydrogenase: nadX.
2. Iminoaspartate => Quinolinate. Quinolinate + 2 H2O + Orthophosphate <=> Iminoaspartate + Glycerone phosphate (R04292, EC 2.5.1.72). Catalysed by quinolinate synthase: nadA (NMSP_0436).
3. Quinolinate => Nicotinate D-ribonucleotide. Nicotinate D-ribonucleotide + Diphosphate + CO2 <=> Quinolinate + 5-Phospho-alpha-D-ribose 1-diphosphate (R03348, EC 2.4.2.19). Catalysed by nicotinate-nucleotide pyrophosphorylase (carboxylating): NMSP_0438.
4. Nicotinate D-ribonucleotide <=> Deamino-NAD+. ATP + Nicotinate D-ribonucleotide <=> Diphosphate + Deamino-NAD+ (R03005, EC 2.7.7.1). Catalysed by nicotinamide-nucleotide adenylyltransferase: NMSP_1650.
5. Deamino-NAD+ => NAD+. ATP + Deamino-NAD+ + Ammonia <=> AMP + Diphosphate + NAD+ (R00189, EC 6.3.1.5). Catalysed by NAD+ synthase: nadE (NMSP_0654).

[Further reactions]
Nicotinamide D-ribonucleotide <=> NAD+. ATP + Nicotinamide D-ribonucleotide <=> Diphosphate + NAD+ (R00137, EC 2.7.7.1). Catalysed by nicotinamide-nucleotide adenylyltransferase: NMSP_1650.
NAD+ => NADP+. ATP + NAD+ <=> ADP + NADP+ (R00104, EC 2.7.1.23). Catalysed by NAD+ kinase: ppnK_1 (NMSP_0915), ppnK_2 (NMSP_1287).
